superpathway of pyrimidine nucleobases salvage

Organism: Mimulus guttatus
Source: MguttatusCyc enzyme list, placed on PMN pathways by enzyme name (computationally predicted pathway/genome database)

Reactions in order:
[pyrimidine nucleobases salvage I]
1. 5-phospho-α-D-ribose 1-diphosphate + uracil => diphosphate + UMP (EC 2.4.2.9; URACIL-PRIBOSYLTRANS-RXN)
   enzyme: uracil phosphoribosyltransferase, encoded by Migut.M01619, Migut.J00280, Migut.H00023, Migut.J00281, Migut.F00074
[UTP and CTP de novo biosynthesis]
2. ATP + UMP => ADP + UDP (EC 2.7.4.22, 2.7.4.14; RXN-12002)
   enzyme: UMP kinase, encoded by Migut.L01743, Migut.B01476, Migut.N01708, Migut.H00746, Migut.F00456
3. ATP + UDP => ADP + UTP (EC 2.7.4.6; UDPKIN-RXN)
   no enzyme is linked to this step in the database
4. ATP + UTP + L-glutamine + H2O => 2 H+ + ADP + phosphate + CTP + L-glutamate (EC 6.3.4.2; CTPSYN-RXN)
   enzyme: CTP synthetase, encoded by Migut.D00100, Migut.M02038

Genes (12): Migut.M01619, Migut.J00280, Migut.H00023, Migut.J00281, Migut.F00074, Migut.L01743, Migut.B01476, Migut.N01708, Migut.H00746, Migut.F00456, Migut.D00100, Migut.M02038

Identifier: PWY-7208
Pathway class: Pyrimidine Nucleotide Salvage
Sub-pathways: pyrimidine nucleobases salvage I; UTP and CTP de novo biosynthesis
Evidence in the reference record: computational

Summary (from the reference record of this pathway):
General Background The essential ribonucleoside triphosphates (UTP and CTP) can be synthesized either de novo (see superpathway of pyrimidine ribonucleotides de novo biosynthesis) or by utilizing free pyrimidine bases (uracil and cytosine) or their nucleosides (uridine and cytidine) by importing them from the environment. Both free bases and nucleosides can be imported into the cell by specialized transporters [PMID 8982282, 22616996, 22857534]. On the other hand, nucleotides (which are phosphorylated) can not be imported due to their negative charge, and thus can not be salvaged from the environment. Salvage is very important for many types of organisms and cells. Studies with the plant Arabidopsis thaliana showed that uracil salvage is necessary for early development [PMID 19563437] and that uridine salvage plays a crucial role in photoassimilate allocation and partioning [PMID 21828290]. The inability to salvage uracil caused a light-dependent dramatic pale-green to albino phenotype, dwarfism and the inability to produce viable progeny in loss-of-function mutants [PMID 19563437]. In mammals it is generally accepted that only the liver and kidney maintain de novo pyrimidine and purine synthesis, and supply other tissues and organs, including the brain, with pyrimidine nucleosides (mainly uridine) and purine nucleosides and bases for nucleotide synthesis [PMID 11782482, 15772079, 16769123]. Any of the pyrimidine bases and pyrimidine nucleosides can in theory serve as a total source of pyrimidine for ribonucleoside triphosphates biosynthesis (and subsequently for deoxyribonucleoside triphosphates synthesis). It is well documented that yeast prefer to salvage nucleobases, while animals prefer the salvage of nucleosides. About This Pathway The key enzyme in the salvage of the pyrimidine nucleobase uracil is (uracil phosphoribosyltransferase (EC 2.4.2.9) (UPRT), which transfers a phosphoribosyl group from 5-phospho-α-D-ribose 1-diphosphate (PRPP) to uracil, generating UMP in a single step. The enzyme is found in archaea, bacteria, lower eukaryotes and plants [PMID 16660311, 216696, 2189783, 8856065, 11773618, 14658380]. This pathway was shown to be the major route for uracil salvage in potato tubers [PMID 12244448]. Mammals lack the enzyme, and thereby are unable to perform the one-step salvage of uracil [PMID 15685165] and are limited to recycling pyrimidine nucleosides via uridine kinases (see pyrimidine ribonucleosides salvage I). Some archaea, bacteria and lower eukaryotes that possess the enzyme cytosine deaminase (EC 3.5.4.1) are also able to salvage exogenously supplied cytosine by converting it to uracil (see pyrimidine nucleobases salvage II). Once the nucleobases are converted to UMP, it can be phosphorylated to form the RNA building blocks UTP and CTP by the enzymes that participate in the de novo biosynthetic pathway, as described in the pathway UTP and CTP de novo biosynthesis.
